AMP biosynthesis via salvage pathway in Lachnospira eligens ATCC 27750

Class: Purine metabolism. Proteins placed by automatic annotation (unreviewed entries).

Sub-pathway: AMP from adenine
Step 1 of 1: adenine phosphoribosyltransferase (EC 2.4.2.7). Genes: apt (EUBELI_00962, C4Z050)
  AMP + diphosphate = 5-phospho-alpha-D-ribose 1-diphosphate + adenine [RHEA:16609]
